A KEGG organism pathway
Organism: Prionailurus viverrinus (fishing cat) (Eukaryotes > Animals > Mammals > Carnivora)
Derived from the reference map by orthology, which does not show that the pathway is active here.

Interactions and regulation (reference wiring, genes placed by orthology)
Key: -> activation, -| inhibition, => induced expression, =| repressed expression, --- binding, -+- dissociation, ..> indirect effect, -/- lost interaction, ... state change.
IL1B -> IL1R1/IL1RAP
IL1R1/IL1RAP -> MAPK14 group (MAPK14, MAPK13, MAPK12, MAPK11); MTOR (indirect effect)
MTOR => IRF4/125162207 [IRF4]; RORC; RORA (indirect effect)
MAPK14 group => IRF4/125162207 [IRF4]; RORC; RORA (indirect effect)
TGFB1 -> TGFBR1/TGFBR2
TGFBR1/TGFBR2 -> SMAD2/SMAD3/SMAD4
SMAD2/SMAD3/SMAD4 => RORC; RORA; IL23R/IL12RB1
IL21 -> the complex of JAK1/JAK3 + IL21R/IL2RG
IL6 -> the complex of JAK1/JAK2 + IL6R/IL6ST
IL23A -> the complex of JAK2 + TYK2 + IL23R/IL12RB1
IL21R/IL2RG -> STAT3
STAT3 => RORC; RORA; HIF1A; IL23R/IL12RB1; IL17A; IL17F; IL21; IL22
IL6R/IL6ST -> STAT3
IL23R/IL12RB1 -> STAT3
CD4 --- LCK
LCK -> 125161886 [ZAP70]
125161886 [ZAP70] -> LAT
LAT -> PLCG1
LAT -> MAPK1/MAPK3; MAPK14 group; MAPK8/MAPK10/MAPK9 (indirect effect)
PLCG1 -> D-myo-Inositol 1,4,5-trisphosphate; Diacylglycerol
Diacylglycerol -> PRKCQ
MAPK14 group -> JUN (phosphorylation)
MAPK1/MAPK3 -> FOS (phosphorylation)
MAPK8/MAPK10/MAPK9 -> JUN (phosphorylation)
Calcium cation -> PPP3CB group (PPP3CB, PPP3CC, PPP3CA, PPP3R2, PPP3R1)
PPP3CB group -> NFATC2/NFATC1/NFATC3 (dephosphorylation)
NFATC2/NFATC1/NFATC3 => IL17A; IL17F; IL21; IL22
the complex of HSP90AB1/HSP90AA1 + AHR/125159062 [AHR] -> IL17A; IL17F; IL21; IL22 (indirect effect)
the complex of RORC + RORA => IL17A; IL17F; IL21; IL22
the complex of 125176523 [CD3E] + 125176524 [CD3G] + 125176525 [CD3D] + CD247 --- 125161886 [ZAP70]
CHUK/IKBKB/IKBKG phosphorylates NFKBIB/NFKBIA/NFKBIE
IL4 -> the complex of JAK1/JAK3 + IL4R/IL2RG
IL4R/IL2RG -> STAT6
STAT6 => GATA3
GATA3 =| RORC
IL27/EBI3 -> the complex of JAK1/JAK2 + TYK2
IFNG -> the complex of JAK1/JAK2 + IFNGR1/IFNGR2
IFNGR1/IFNGR2 -> STAT1
STAT1 => TBX21
TBX21 -| RUNX1
RUNX1 => RORC
SMAD2/SMAD3/SMAD4 => FOXP3
IL2 -> the complex of JAK1/JAK3 + IL2RA/IL2RB/IL2RG
Retinoate -> the complex of RARA + RXRA/RXRB/RXRG (indirect effect)
the complex of RARA + RXRA/RXRB/RXRG => FOXP3
IL2RA/IL2RB/IL2RG -> STAT5A/125158439 [STAT5B]
STAT5A/125158439 [STAT5B] => FOXP3
FOXP3 --- RUNX1
FOXP3 -| RORC
RORC => IL17A; IL17F; IL21; IL22

Genes
PLCG1 (125161716): 1-phosphatidylinositol 4,5-bisphosphate phosphodiesterase gamma-1 isoform X1 [K01116; EC 3.1.4.11]
NFKB1 (125163593): nuclear factor NF-kappa-B p105 subunit isoform X1 [K02580]
NFKBIB (125152517): NF-kappa-B inhibitor beta isoform X1 [K02581]
HSP90AB1 (125166184): heat shock protein HSP 90-beta [K04079]
HSP90AA1 (125168713): heat shock protein HSP 90-alpha [K04079]
PPP3CB (125148291): serine/threonine-protein phosphatase 2B catalytic subunit [K04348; EC 3.1.3.16]
PPP3CC (125163277): serine/threonine-protein phosphatase 2B catalytic subunit [K04348; EC 3.1.3.16]
PPP3CA (125163459): serine/threonine-protein phosphatase 2B catalytic subunit [K04348; EC 3.1.3.16]
MAPK1 (125149069): mitogen-activated protein kinase 1 [K04371; EC 2.7.11.24]
MAPK3 (125154521): mitogen-activated protein kinase 3 isoform X1 [K04371; EC 2.7.11.24]
FOS (125168871): protein c-Fos [K04379]
IL1R1 (125162886): interleukin-1 receptor type 1 isoform X1 [K04386]
TGFBR2 (125174825): TGF-beta receptor type-2 [K04388; EC 2.7.11.30]
MAPK8 (125148372): mitogen-activated protein kinase 8 isoform X1 [K04440; EC 2.7.11.24]
MAPK10 (125164491): mitogen-activated protein kinase 10 isoform X1 [K04440; EC 2.7.11.24]
MAPK9 (125167460): mitogen-activated protein kinase 9 isoform X1 [K04440; EC 2.7.11.24]
MAPK14 (125165418): mitogen-activated protein kinase 14 isoform X1 [K04441; EC 2.7.11.24]
MAPK13 (125166301): mitogen-activated protein kinase 13 isoform X1 [K04441; EC 2.7.11.24]
MAPK12 (125170093): mitogen-activated protein kinase 12 [K04441; EC 2.7.11.24]
MAPK11 (125170095): mitogen-activated protein kinase 11 [K04441; EC 2.7.11.24]
NFATC1 (125148866): nuclear factor of activated T-cells, cytoplasmic 1 isoform X1 [K04446]
JAK2 (125150241): tyrosine-protein kinase JAK2 isoform X1 [K04447; EC 2.7.10.2]
JUN (125173215): transcription factor Jun [K04448]
CHUK (125147812): inhibitor of nuclear factor kappa-B kinase subunit alpha isoform X1 [K04467; EC 2.7.11.10]
SMAD2 (125148749): mothers against decapentaplegic homolog 2 isoform X1 [K04500]
SMAD4 (125148629): mothers against decapentaplegic homolog 4 [K04501]
IL1B (125162335): interleukin-1 beta [K04519]
TGFBR1 (125150521): TGF-beta receptor type-1 isoform X1 [K04674; EC 2.7.11.30]
IFNG (125170497): interferon gamma [K04687]
STAT3 (125158440): signal transducer and activator of transcription 3 isoform X1 [K04692]
IL1RAP (125175636): interleukin 1 receptor accessory protein [K04723]
NFKBIA (125168989): NF-kappa-B inhibitor alpha [K04734]
RELA (125176511): transcription factor p65 [K04735]
IL6R (125155265): interleukin-6 receptor subunit alpha [K05055]
IL6ST (125155182): interleukin-6 receptor subunit beta isoform X1 [K05060]
IL12RB1 (125161092): interleukin-12 receptor subunit beta-1 isoform X1 [K05063]
IL23R (125172819): interleukin-23 receptor [K05065]
IL2RA (125170257): interleukin-2 receptor subunit alpha isoform X1 [K05068]
IL2RB (125170904): interleukin-2 receptor subunit beta [K05069]
IL2RG (125157955): cytokine receptor common subunit gamma [K05070]
IL4R (125154127): interleukin-4 receptor subunit alpha [K05071]
IL21R (125154484): interleukin 21 receptor [K05075]
IFNGR1 (125166166): interferon gamma receptor 1 [K05132]
IFNGR2 (125174887): interferon gamma receptor 2 [K05133]
IL6 (125152182): interleukin-6 isoform X1 [K05405]
IL23A (125170215): interleukin-23 subunit alpha [K05426]
IL2 (125164688): interleukin-2 [K05429]
IL4 (125171069): interleukin-4 [K05430]
IL21 (125163952): interleukin 21 [K05434]
IL22 (125170654): interleukin 22 [K05445]
IL17A (125166445): interleukin 17A [K05489]
IL17F (125166041): interleukin 17F [K05494]
LCK (125172178): tyrosine-protein kinase Lck isoform X1 [K05856; EC 2.7.10.2]
NFKBIE (125165907): NF-kappa-B inhibitor epsilon [K05872]
PPP3R2 (125150161): serine/threonine-protein phosphatase 2B regulatory subunit [K06268]
PPP3R1 (125161600): serine/threonine-protein phosphatase 2B regulatory subunit [K06268]
125176525: T-cell surface glycoprotein CD3 delta chain isoform X1 [K06450]
125176523: T-cell surface glycoprotein CD3 epsilon chain [K06451]
125176524: T-cell surface glycoprotein CD3 gamma chain [K06452]
CD247 (125155558): T-cell surface glycoprotein CD3 zeta chain isoform X1 [K06453]
CD4 (125169796): T-cell surface glycoprotein CD4 isoform X1 [K06454]
125165363: HLA class II histocompatibility antigen, DM beta chain isoform X1 [K06752]
125165364: HLA class II histocompatibility antigen, DM alpha chain isoform X1 [K06752]
125165420: DLA class II histocompatibility antigen, DR-1 beta chain-like [K06752]
125165421: HLA class II histocompatibility antigen, DR alpha chain-like [K06752]
125165749: DLA class II histocompatibility antigen, DR-1 beta chain [K06752]
125165819: HLA class II histocompatibility antigen, DO alpha chain [K06752]
125165820: LOW QUALITY PROTEIN: HLA class II histocompatibility antigen, DP beta 1 chain-like [K06752]
125165821: LOW QUALITY PROTEIN: HLA class II histocompatibility antigen, DP alpha 1 chain [K06752]
125165833: DLA class II histocompatibility antigen, DR-1 beta chain-like [K06752]
125166246: HLA class II histocompatibility antigen, DO beta chain-like isoform X1 [K06752]
125166290: HLA class II histocompatibility antigen, DR alpha chain-like [K06752]
125166723: HLA class II histocompatibility antigen, DR alpha chain [K06752]
MTOR (125172574): serine/threonine-protein kinase mTOR isoform X1 [K07203; EC 2.7.11.1]
IKBKB (125163712): inhibitor of nuclear factor kappa-B kinase subunit beta isoform X1 [K07209; EC 2.7.11.10]
IKBKG (125159286): NF-kappa-B essential modulator isoform X1 [K07210]
125161886: tyrosine-protein kinase ZAP-70 isoform X1 [K07360; EC 2.7.10.2]
LAT (125154449): linker for activation of T-cells family member 1 isoform X1 [K07362]
HIF1A (125167832): hypoxia-inducible factor 1-alpha [K08268]
RUNX1 (125175497): runt-related transcription factor 1 isoform X1 [K08367]
RXRA (125149938): retinoic acid receptor RXR-alpha isoform X1 [K08524]
RXRB (125165811): retinoic acid receptor RXR-beta isoform X1 [K08525]
RXRG (125155818): retinoic acid receptor RXR-gamma isoform X1 [K08526]
RARA (125158500): retinoic acid receptor alpha isoform X1 [K08527]
RORA (125167620): nuclear receptor ROR-alpha isoform X1 [K08532]
RORC (125159524): nuclear receptor ROR-gamma [K08534]
125159062: aryl hydrocarbon receptor-like isoform X1 [K09093]
AHR (125160433): aryl hydrocarbon receptor [K09093]
125162207: uncharacterized protein LOC125162207 isoform X1 [K09445]
IRF4 (125165967): interferon regulatory factor 4 isoform X1 [K09445]
FOXP3 (125157246): forkhead box protein P3 isoform X1 [K10163]
TBX21 (125158548): T-box transcription factor TBX21 [K10166]
JAK1 (125173198): tyrosine-protein kinase JAK1 [K11217; EC 2.7.10.2]
JAK3 (125160535): tyrosine-protein kinase JAK3 [K11218; EC 2.7.10.2]
TYK2 (125150147): non-receptor tyrosine-protein kinase TYK2 [K11219; EC 2.7.10.2]
STAT1 (125173414): signal transducer and activator of transcription 1-alpha/beta isoform X1 [K11220]
STAT5A (125158438): signal transducer and activator of transcription 5A [K11223]
125158439: signal transducer and activator of transcription 5B isoform X1 [K11224]
STAT6 (125171063): signal transducer and activator of transcription 6 [K11225]
TGFB1 (125152868): transforming growth factor beta-1 proprotein isoform X1 [K13375]
NFATC2 (125161878): nuclear factor of activated T-cells, cytoplasmic 2 isoform X1 [K17332]
NFATC3 (125152704): nuclear factor of activated T-cells, cytoplasmic 3 isoform X1 [K17333]
GATA3 (125170037): trans-acting T-cell-specific transcription factor GATA-3 isoform X1 [K17895]
PRKCQ (125170884): protein kinase C theta type [K18052; EC 2.7.11.13]
IL27 (125154329): interleukin 27 subunit alpha [K22629]
SMAD3 (125168330): mothers against decapentaplegic homolog 3 isoform X1 [K23605]
EBI3 (125160788): interleukin 27 subunit beta [K24476]

The pathway described above: Th17 cell differentiation - Prionailurus viverrinus (fishing cat)
KEGG pathway pviv04659
Class: Organismal Systems > Immune system
